Tricarboxylic acid cycle in Aquisphaera giovannonii

Class: Carbohydrate metabolism. Proteins placed by automatic annotation (unreviewed entries).

Sub-pathway: (S)-malate from fumarate
Step 1 of 1: fumarate hydratase (EC 4.2.1.2). Genes: fumC (OJF2_25280, A0A5B9W1W8)
  (S)-malate = fumarate + H2O [RHEA:12460]

Sub-pathway: isocitrate from oxaloacetate
Step 1 of 2: citrate synthase (unknown stereospecificity) (EC 2.3.3.16); citrate (Si)-synthase (EC 2.3.3.1). Genes: gltA2_2 (OJF2_11580, A0A5B9VX39), gltA2_1 (OJF2_11040, A0A5B9VY28), citZ (OJF2_28790, A0A5B9W1A8), gltA2_3 (OJF2_29160, A0A5B9W2E8)
  oxaloacetate + acetyl-CoA + H2O = citrate + CoA + H(+) [RHEA:16845]
Step 2 of 2: aconitate hydratase (EC 4.2.1.3); 2-methylisocitrate dehydratase (EC 4.2.1.99). Genes: acnA (OJF2_49930, A0A5B9W8G4)
  citrate = D-threo-isocitrate [RHEA:10336]
  (2S,3R)-3-hydroxybutane-1,2,3-tricarboxylate = 2-methyl-cis-aconitate + H2O [RHEA:17941]

Sub-pathway: succinate from succinyl-CoA (ligase route)
Step 1 of 1: succinate--CoA ligase (ADP-forming) (EC 6.2.1.5); succinate--CoA ligase (GDP-forming) (EC 6.2.1.4). Genes: sucC (OJF2_58490, A0A5B9W9J7), sucD_3 (OJF2_58480, A0A5B9WB74)
  succinate + ATP + CoA = succinyl-CoA + ADP + phosphate [RHEA:17661]
  GTP + succinate + CoA = succinyl-CoA + GDP + phosphate [RHEA:22120]
